Organism: Nocardia alba. Proteins placed by automatic annotation (unreviewed entries).

Member: cytochrome-c oxidase (EC 7.1.1.9). Genes: DFR71_0355 (A0A4R1FYU0)
  4 Fe(II)-[cytochrome c] + O2 + 8 H(+)(in) = 4 Fe(III)-[cytochrome c] + 2 H2O + 4 H(+)(out) [RHEA:11436]

Pathway: oxidative phosphorylation (energy metabolism) in Nocardia alba.
